Protein ubiquitination in Aspergillus turcosus

Class: Protein modification. Proteins placed by automatic annotation (unreviewed entries).

Member: [phosphatase 2A protein]-leucine-carboxy methyltransferase (EC 2.1.1.233). Genes: CFD26_103816 (A0A3R7IEM6)
  [phosphatase 2A protein]-C-terminal L-leucine + S-adenosyl-L-methionine = [phosphatase 2A protein]-C-terminal L-leucine methyl ester + S-adenosyl-L-homocysteine [RHEA:48544]
Other members. Genes: CFD26_107642 (A0A229XHR8), CFD26_106290 (A0A229XP93), CFD26_100634 (A0A229YF29), UBA1 (CFD26_102895, A0A229YUM3), CFD26_105008 (A0A229YX38), RAD18 (CFD26_107487, A0A229YZU8), RBX1 (CFD26_103856, A0A229Z4R4), CFD26_108871 (A0A229Z587), CFD26_104782 (A0A397I5P1), CFD26_108395 (A0A3R7FCF2), CFD26_106040 (A0A3R7HVB7), CFD26_104376 (A0A421D2M0), CFD26_108840 (A0A421DG28), BRE1 (CFD26_104959, A0A421DHC2)
